Pyrimidine metabolism in Halobacterium sp. DL1
Subsystem of KBase model GCF_000230955.2, a genome-scale metabolic model of Halobacterium sp. DL1. It holds 49 reactions and 34 genes.
The model file names no subsystems; reactions are grouped by the subsystem or pathway that their identifiers have in BiGG, VMH, KEGG or MetaCyc, so a group may be only a fragment of its pathway.

1. ATP:CMP phosphotransferase (rxn00364_c0), EC 2.7.4.14, 2.7.4.25
   ATP + CMP + H+ <-> ADP + CDP  (cytosol)
   Genes: HALDL1_RS11500
   KEGG R00512

2. ATP:CDP phosphotransferase (rxn00409_c0), EC 2.7.4.6
   ATP + CDP <-> ADP + CTP  (cytosol)
   Genes: ndk [HALDL1_RS09885]
   KEGG R00570

3. UTP:ammonia ligase(ADP-forming) (rxn00410_c0), EC 6.3.4.2
   ATP + NH3 + UTP <-> ADP + Phosphate + CTP + 2 H+  (cytosol)
   Genes: pyrG [HALDL1_RS12220]
   KEGG R00571

4. CTP aminohydrolase (rxn00407_c0), EC 3.5.4.13
   H2O + CTP + H+ -> NH3 + UTP  (cytosol)
   Genes: dcd [HALDL1_RS03705]
   KEGG R00568

5. UTP:L-glutamine amido-ligase (ADP-forming) (rxn00412_c0), EC 6.3.4.2
   H2O + ATP + L-Glutamine + UTP -> ADP + Phosphate + L-Glutamate + CTP + 2 H+  (cytosol)
   Genes: pyrG [HALDL1_RS12220]
   KEGG R00573

6. 2'-Deoxyuridine 5'-triphosphate:oxydized-thioredoxin 2'-oxidoreductase (rxn05235_c0), EC 1.17.4.2
   CTP + trdrd -> H2O + dCTP + trdox  (cytosol)
   KEGG R02022

7. ATP:dCDP phosphotransferase (rxn01673_c0), EC 2.7.4.6
   ATP + dCDP <-> ADP + dCTP  (cytosol)
   Genes: ndk [HALDL1_RS09885]
   KEGG R02326

8. dCTP aminohydrolase (rxn01672_c0), EC 3.5.4.13
   H2O + H+ + dCTP -> NH3 + dUTP  (cytosol)
   Genes: dcd [HALDL1_RS03705]
   KEGG R02325

9. ATP:dUDP phosphotransferase (rxn01678_c0), EC 2.7.4.6
   ATP + dUDP <-> ADP + dUTP  (cytosol)
   Genes: ndk [HALDL1_RS09885]
   KEGG R02331

10. dUTP nucleotidohydrolase (rxn01519_c0), EC 3.6.1.19, 3.6.1.23
   H2O + dUTP -> PPi + 2 H+ + dUMP  (cytosol)
   Genes: HALDL1_RS01365
   KEGG R02100

11. ATP:deoxyuridine 5'-phosphotransferase (rxn01518_c0), EC 2.7.1.21
   ATP + Deoxyuridine <-> ADP + H+ + dUMP  (cytosol)
   Genes: HALDL1_RS10120
   KEGG R02099

12. 2'-Deoxyuridine 5'-monophosphate phosphohydrolase (rxn01521_c0), EC 3.1.3.5
   H2O + dUMP -> Phosphate + Deoxyuridine  (cytosol)
   Genes: HALDL1_RS10510 or (surE [HALDL1_RS07790] and surE [HALDL1_RS10325])
   KEGG R02102

13. 5,10-Methylenetetrahydrofolate:dUMP C-methyltransferase (rxn01520_c0), EC 2.1.1.45
   5-10-Methylenetetrahydrofolate + dUMP -> dTMP + Dihydrofolate  (cytosol)
   KEGG R02101

14. Thymidylate 5'-phosphohydrolase (rxn01145_c0), EC 3.1.3.35, 3.1.3.5
   H2O + dTMP -> Phosphate + Thymidine  (cytosol)
   Genes: HALDL1_RS10510
   KEGG R01569

15. ATP:thymidine 5'-phosphotransferase (rxn01143_c0), EC 2.7.1.21
   ATP + Thymidine <-> ADP + H+ + dTMP  (cytosol)
   Genes: HALDL1_RS10120
   KEGG R01567

16. ATP:dTMP phosphotransferase (rxn01513_c0), EC 2.7.4.12, 2.7.4.13, 2.7.4.9
   ATP + H+ + dTMP <-> ADP + dTDP  (cytosol)
   Genes: HALDL1_RS12550 and tmk [HALDL1_RS12660]
   KEGG R02094

17. ATP:dTDP phosphotransferase (rxn01512_c0), EC 2.7.4.6
   ATP + dTDP <-> ADP + TTP  (cytosol)
   Genes: ndk [HALDL1_RS09885]
   KEGG R02093

18. NADPH:oxidized-thioredoxin oxidoreductase (rxn05289_c0), EC 1.6.4.5, 1.8.1.9
   NADPH + H+ + trdox <-> NADP + trdrd  (cytosol)
   Genes: HALDL1_RS09680 and HALDL1_RS07940 and HALDL1_RS04345 and HALDL1_RS05225 and HALDL1_RS11765
   KEGG R02016

19. UTP:cytidine 5'-phosphotransferase (rxn00368_c0), EC 2.7.1.48
   UTP + Cytidine <-> UDP + CMP + H+  (cytosol)
   Genes: udk [HALDL1_RS07705]
   KEGG R00516

20. ATP:UDP phosphotransferase (rxn00117_c0), EC 2.7.4.6
   ATP + UDP <-> ADP + UTP  (cytosol)
   Genes: ndk [HALDL1_RS09885]
   KEGG R00156

21. N-Carbamoyl-beta-alanine amidohydrolase (rxn00654_c0), EC 3.5.1.6
   H2O + 2 H+ + 3-Ureidopropanoate -> CO2 + NH3 + beta-Alanine  (cytosol)
   Genes: HALDL1_RS11520
   KEGG R00905

22. ATP:dCMP phosphotransferase (rxn01219_c0), EC 2.7.4.14, 2.7.4.25
   ATP + H+ + dCMP <-> ADP + dCDP  (cytosol)
   Genes: HALDL1_RS11500
   KEGG R01665

23. 2'-Deoxycytidine 5'-monophosphate phosphohydrolase (rxn01218_c0), EC 3.1.3.-, 3.1.3.5
   H2O + dCMP -> Phosphate + Deoxycytidine  (cytosol)
   Genes: HALDL1_RS10510
   KEGG R01664

24. Deoxycytidine aminohydrolase (rxn01800_c0), EC 3.5.4.14, 3.5.4.5
   H2O + H+ + Deoxycytidine -> NH3 + Deoxyuridine  (cytosol)
   Genes: cdd [HALDL1_RS06790] and HALDL1_RS03220
   KEGG R02485

25. Cytosine aminohydrolase (rxn00717_c0), EC 3.5.4.1
   H2O + H+ + Cytosine -> NH3 + Uracil  (cytosol)
   Genes: HALDL1_RS09585 and HALDL1_RS09580
   KEGG R00974

26. uracil hydro-lyase (adding D-ribose 5-phosphate;pseudouridine-5'-phosphate-forming) (rxn00776_c0), EC 3.2.-.-, 4.2.1.70
   Uracil + ribose-5-phosphate -> H2O + Pseudouridine 5'-phosphate  (cytosol)
   Genes: truA [HALDL1_RS12960]
   KEGG R01055

27. UMP:diphosphate phospho-alpha-D-ribosyltransferase (rxn00711_c0), EC 2.4.2.9
   Uracil + PRPP -> PPi + H+ + UMP  (cytosol)
   Genes: upp [HALDL1_RS14195]
   KEGG R00966

28. Uridine 5'-monophosphate phosphohydrolase (rxn00708_c0), EC 3.1.3.5
   H2O + UMP -> Phosphate + Uridine  (cytosol)
   Genes: HALDL1_RS10510
   KEGG R00963

29. Uridine:phosphate alpha-D-ribosyltransferase (rxn01366_c0), EC 2.4.2.2, 2.4.2.3
   Phosphate + Uridine <-> Uracil + Ribose 1-phosphate  (cytosol)
   Genes: HALDL1_RS06800 and HALDL1_RS12335
   KEGG R01876

30. GTP:uridine 5'-phosphotransferase (rxn00713_c0), EC 2.7.1.48
   GTP + Uridine <-> GDP + H+ + UMP  (cytosol)
   Genes: udk [HALDL1_RS07705]
   KEGG R00968

31. ATP:uridine 5'-phosphotransferase (rxn00709_c0), EC 2.7.1.48
   ATP + Uridine <-> ADP + H+ + UMP  (cytosol)
   Genes: udk [HALDL1_RS07705]
   KEGG R00964

32. ITP:uridine 5'-phosphotransferase (rxn00715_c0), EC 2.7.1.48
   ITP + Uridine <-> H+ + IDP + UMP  (cytosol)
   Genes: udk [HALDL1_RS07705]
   KEGG R00970

33. ITP:cytidine 5'-phosphotransferase (rxn00707_c0), EC 2.7.1.48
   ITP + Cytidine <-> CMP + H+ + IDP  (cytosol)
   Genes: HALDL1_RS11500
   KEGG R00962

34. ATP:UMP phosphotransferase (rxn00119_c0), EC 2.7.4.14, 2.7.4.22, 2.7.4.4
   ATP + H+ + UMP -> ADP + UDP  (cytosol)
   KEGG R00158

35. UDP-glucose glucophosphohydrolase (rxn00212_c0), EC 3.6.1.45, 3.6.1.8, 3.6.1.9
   2 H+ + Glucose-1-phosphate + UMP -> H2O + UDP-glucose  (cytosol)
   KEGG R00287

36. Orotidine-5'-phosphate:diphosphate phospho-alpha-D-ribosyl-transferase (rxn01362_c0), EC 2.4.2.10
   PRPP + Orotate -> PPi + H+ + Orotidylic acid  (cytosol)
   Genes: pyrE [HALDL1_RS13500]
   KEGG R01870

37. orotidine-5'-phosphate carboxy-lyase (UMP-forming) (rxn00710_c0), EC 4.1.1.23
   H+ + Orotidylic acid -> CO2 + UMP  (cytosol)
   Genes: pyrF [HALDL1_RS11240]
   KEGG R00965

38. (S)-Dihydroorotate amidohydrolase (rxn01465_c0), EC 3.5.2.3
   H2O + S-Dihydroorotate <-> H+ + N-Carbamoyl-L-aspartate  (cytosol)
   Genes: HALDL1_RS01225
   KEGG R01993

39. 2',3'-Cyclic CMP 3'-nucleotidohydrolase (rxn02762_c0), EC 3.1.4.16
   H2O + 2',3'-Cyclic CMP -> H+ + 3'-CMP  (cytosol)
   Genes: HALDL1_RS10545
   KEGG R03929

40. Cytidine-5'-monophosphate phosphohydrolase (rxn00363_c0), EC 3.1.3.5, 3.1.3.91
   H2O + CMP -> Phosphate + Cytidine  (cytosol)
   Genes: HALDL1_RS10510
   KEGG R00511

41. GTP:cytidine 5'-phosphotransferase (rxn00369_c0), EC 2.7.1.-, 2.7.1.48
   GTP + Cytidine <-> GDP + CMP + H+  (cytosol)
   Genes: udk [HALDL1_RS07705]
   KEGG R00517

42. ATP:cytidine 5'-phosphotransferase (rxn00365_c0), EC 2.7.1.-, 2.7.1.213, 2.7.1.48
   ATP + Cytidine <-> ADP + CMP + H+  (cytosol)
   Genes: udk [HALDL1_RS07705]
   KEGG R00513

43. Cytidine aminohydrolase (rxn01368_c0), EC 3.5.4.5
   H2O + H+ + Cytidine -> NH3 + Uridine  (cytosol)
   Genes: cdd [HALDL1_RS06790] and HALDL1_RS03220
   KEGG R01878

44. 2',3'-Cyclic UMP 3'-nucleotidohydrolase (rxn02522_c0), EC 3.1.4.16
   H2O + 2',3'-Cyclic UMP -> H+ + 3'-UMP  (cytosol)
   Genes: HALDL1_RS10545
   KEGG R03538

45. 5-Methylcytosine aminohydrolase (rxn01025_c0), EC 3.5.4.1
   H2O + H+ + 5-Methylcytosine -> NH3 + Thymine  (cytosol)
   Genes: HALDL1_RS09585 and HALDL1_RS09580
   KEGG R01411

46. P1,P4-bis(5'-uridyl)-tetraphosphate uridylohydrolase (rxn00714_c0), EC 3.6.1.17
   H2O + UppppU -> UTP + H+ + UMP  (cytosol)
   Genes: HALDL1_RS14055
   KEGG R00969

47. hydrogen-carbonate:L-glutamine amido-ligase (ADP-forming, carbamate-phosphorylating) (rxn00414_c0), EC 6.3.5.5
   H2O + 2 ATP + L-Glutamine + H2CO3 -> 2 ADP + Phosphate + L-Glutamate + 2 H+ + Carbamoylphosphate  (cytosol)
   Genes: carA [HALDL1_RS12155] and carB [HALDL1_RS12150]
   KEGG R00575

48. Carbamoyl-phosphate:L-aspartate carbamoyltransferase (rxn01018_c0), EC 2.1.3.2
   L-Aspartate + Carbamoylphosphate -> Phosphate + H+ + N-Carbamoyl-L-aspartate  (cytosol)
   Genes: pyrB [HALDL1_RS08080] or pyrI [HALDL1_RS08075]
   KEGG R01397

49. 3-Ureidoisobutyrate amidohydrolase (rxn03188_c0), EC 3.5.1.6
   H2O + 2 H+ + 3-Ureidoisobutyrate -> CO2 + NH3 + 3-Aminoisobutanoate  (cytosol)
   Genes: HALDL1_RS11520
   KEGG R04666

Genes: HALDL1_RS11500, ndk, HALDL1_RS11520, HALDL1_RS10510, pyrF, HALDL1_RS09585, HALDL1_RS09580, pyrE, HALDL1_RS01225, udk, HALDL1_RS10545, HALDL1_RS10120, truA, upp, pyrG, pyrB, pyrI, HALDL1_RS14055, dcd, carA, carB, HALDL1_RS06800, HALDL1_RS12335, cdd, HALDL1_RS03220, surE, HALDL1_RS01365, HALDL1_RS12550, tmk, HALDL1_RS09680, HALDL1_RS07940, HALDL1_RS04345, HALDL1_RS05225, HALDL1_RS11765